Organism: Arabidopsis thaliana
Source: MapMan bin assignment (Mercator4 X4, Ensembl Plants 39)

Genes assigned to this bin (1):
- AT1G51610 (Cation efflux family protein)

MapMan bin: Solute transport > carrier-mediated transport > CDF superfamily > CDF family > putative zinc cation transporter
Identifier: 24.2.9.2.4
Parent bin: Solute transport > carrier-mediated transport > CDF superfamily > CDF family
